# RNA degradation - Acinetobacter lwoffii
KEGG pathway alw03018
Organism: Acinetobacter lwoffii (Prokaryotes > Bacteria > other Gammaproteobacteria > Acinetobacter)
Derived from the reference map by orthology, which does not show that the pathway is active here.
Class: Genetic Information Processing > Folding, sorting and degradation

[Genes]
  FOB21_11810: RNA pyrophosphohydrolase [K08311; EC 3.6.1.-]
  FOB21_11680: Rne/Rng family ribonuclease [K08300; EC 3.1.26.12]
  rhlB (FOB21_15885): ATP-dependent RNA helicase RhlB [K03732; EC 5.6.2.7]
  FOB21_02490: phosphopyruvate hydratase [K01689; EC 4.2.1.11]
  pnp (FOB21_11460): polyribonucleotide nucleotidyltransferase [K00962; EC 2.7.7.8]
  rnr (FOB21_07360): ribonuclease R [K12573; EC 3.1.13.1]
  rho (FOB21_12745): transcription termination factor Rho [K03628]
  dnaK (FOB21_09910): molecular chaperone DnaK [K04043]
  groL (FOB21_14580): chaperonin GroEL [K04077; EC 5.6.1.7]
  hfq (FOB21_03205): RNA chaperone Hfq [K03666]
  ppk1 (FOB21_14320): polyphosphate kinase 1 [K00937; EC 2.7.4.1]
  ppk1 (FOB21_10330): polyphosphate kinase 1 [K00937; EC 2.7.4.1]
  pcnB (FOB21_12450): polynucleotide adenylyltransferase PcnB [K00970; EC 2.7.7.19]
